Pathway: D-Amino acid metabolism - Clostridium botulinum B1 Okra
KEGG pathway cbb00470
Organism: Clostridium botulinum B1 Okra (Prokaryotes > Bacteria > Clostridia > Clostridium)
Projected from a reference pathway through KEGG orthologs, so not all of it need apply to this organism.
Class: Metabolism > Metabolism of other amino acids

Reactions:
- L-Alanine <=> D-Alanine (R00401, EC 5.1.1.1). Catalysed by alanine racemase: alr (CLD_0476), alr (CLD_1110), alr (CLD_2898).
- D-Alanine => D-Alanyl-D-alanine. ATP + 2 D-Alanine <=> ADP + Orthophosphate + D-Alanyl-D-alanine (R01150, EC 6.3.2.4). Catalysed by D-alanine-D-alanine ligase: ddlB (CLD_0290).
- D-Glutamine => D-Glutamate. D-Glutamine + H2O <=> D-Glutamate + Ammonia (R01579, EC 3.5.1.2). Catalysed by glutaminase: glsA (CLD_1766).
- D-Glutamate => UDP-N-acetylmuramoyl-L-alanyl-D-glutamate. ATP + UDP-N-acetylmuramoyl-L-alanine + D-Glutamate <=> ADP + Orthophosphate + UDP-N-acetylmuramoyl-L-alanyl-D-glutamate (R02783, EC 6.3.2.9). Catalysed by UDP-N-acetylmuramoylalanine--D-glutamate ligase: murD (CLD_0974).
- L-Glutamate <=> D-Glutamate (R00260, EC 5.1.1.3). Catalysed by glutamate racemase: murI (CLD_0921).
- L-Ornithine <=> D-Ornithine (R00672, EC 5.1.1.12). Catalysed by ornithine racemase: CLD_2622, CLD_2651.
- L-Proline <=> D-Proline (R01255, EC 5.1.1.4). Catalysed by proline racemase: prdF (CLD_2164).
- D-Proline => 5-Aminopentanoate. 5-Aminopentanoate <=> D-Proline (R02825, EC 1.21.4.1). Catalysed by D-proline reductase (dithiol) PrdA: prdA (CLD_2158), prdA (CLD_2175); D-proline reductase (dithiol) PrdB: CLD_2160, prdB (CLD_2177).
- LL-2,6-Diaminoheptanedioate <=> meso-2,6-Diaminoheptanedioate (R02735, EC 5.1.1.7). Catalysed by diaminopimelate epimerase: dapF (CLD_2715).
- meso-2,6-Diaminoheptanedioate => L-Lysine. meso-2,6-Diaminoheptanedioate <=> L-Lysine + CO2 (R00451, EC 4.1.1.20). Catalysed by diaminopimelate decarboxylase: lysA (CLD_1185).
